Organism: Cyanobacterium aponinum PCC 10605, genome GCF_000317675.1 (Cyanobacteriota); 7 of 9 orthologous groups of one pathway present.

- NadB, Aspartate oxidase (COG0029; EC 1.4.3.16): CYAN10605_RS14945 (WP_041922547.1, 554 aa)
- NadA, Quinolinate synthase (COG0379; EC 2.5.1.72): CYAN10605_RS07725 (WP_015219379.1, 318 aa)
- NadC, Nicotinate-nucleotide pyrophosphorylase (COG0157; EC 2.4.2.19): CYAN10605_RS02055 (WP_015218275.1, 280 aa)
- PncB, Nicotinate phosphoribosyltransferase (COG1488; EC 6.3.4.21): CYAN10605_RS11355 (WP_015220084.1, 501 aa)
- NadD, Nicotinate mononucleotide adenylyltransferase (COG1057; EC 2.7.7.18): CYAN10605_RS07415 (WP_015219321.1, 195 aa)
- NadE, NAD+ synthase (COG0171; EC 6.3.1.5): CYAN10605_RS00640 (WP_015218018.1, 554 aa)
- PncC, Nicotinamide mononucleotide deamidase (COG1546; EC 3.5.1.42): CYAN10605_RS10890 (WP_015219992.1, 431 aa)
Not found in this genome: NadR (COG1056), NadR3 (COG3172)

Pathway or system: NAD biosynthesis.
